Organism: Ectobacillus JY-23, genome GCF_023022965.1 (Bacilli); 1 of 4 orthologous groups of one pathway present.

- ProC, Pyrroline-5-carboxylate reductase (COG0345; EC 1.5.1.2): MUG87_RS07300 (WP_247086838.1, 275 aa), MUG87_RS08190 (WP_247086991.1, 272 aa)
  (1) L-proline + NAD(+) = (S)-1-pyrroline-5-carboxylate + NADH + 2 H(+). (2) L-proline + NADP(+) = (S)-1-pyrroline-5-carboxylate + NADPH + 2 H(+)
Not found in this genome: ProB (COG0263), ProA (COG0014), OCDMu (COG2423)

Pathway or system: Proline biosynthesis.
